# Protein homeostasis > proteolysis > metallopeptidase activities > aminopeptidase activities > M20-class IAA-amino acid hydrolase

Organism: Lotus japonicus
Source: MapMan bin assignment (PLAZA 5.0)

Genes assigned to this bin (7):
Lj3g0009661, Lj2g0022862, Lj3g0021345, Lj1g0019146, Lj3g0017643, Lj3g0016196, Lj1g0004712

Identifier: 19.4.5.6.6
Parent bin: Protein homeostasis > proteolysis > metallopeptidase activities > aminopeptidase activities
